A KEGG organism pathway
Organism: Myxine glutinosa (Atlantic hagfish)
The steps and any description are KEGG's general ones. This genome's genes are matched to them by orthology.
Only part of this genome's gene assignments is listed here.

[Reactions]
Glucosylceramide => Lactosylceramide. Glucosylceramide + UDP-alpha-D-galactose <=> Lactosylceramide + UDP (R03354, EC 2.4.1.274). Catalysed by beta-1,4-galactosyltransferase 6: B4GALT6 (137434519).
Dihydroceramide => Sphinganine. Dihydroceramide + H2O <=> Fatty acid + Sphinganine (R06518, EC 3.5.1.23). Catalysed by dihydroceramidase: ACER3 (137427512).
Sphingomyelin => N-Acylsphingosine. Sphingomyelin + H2O <=> N-Acylsphingosine + Choline phosphate (R02541, EC 3.1.4.12). Catalysed by sphingomyelin phosphodiesterase: SMPD1 (137437690).
N-Acylsphingosine => Ceramide phosphoethanolamine. Phosphatidylethanolamine + N-Acylsphingosine <=> Ceramide phosphoethanolamine + 1,2-Diacyl-sn-glycerol (R13541, EC 2.7.8.48). Catalysed by ceramide phosphoethanolamine synthase / phosphatidylethanolamine phospholipase C: SAMD8 (137432698).
Sulfatide => Galactosylceramide. Sulfatide + H2O <=> Galactosylceramide + Sulfate (R04856, EC 3.1.6.8). Catalysed by arylsulfatase A: ARSA (137420977).
Lactosylceramide sulfate => Lactosylceramide. Lactosylceramide sulfate + H2O <=> Lactosylceramide + Sulfate (R12961, EC 3.1.6.8). Catalysed by arylsulfatase A: ARSA.

The pathway described above: Sphingolipid metabolism - Myxine glutinosa (Atlantic hagfish)
KEGG pathway mglt00600
Class: Metabolism > Lipid metabolism

[Modules complete in this genome]
Lactosylceramide biosynthesis (M00066)
